A KEGG organism pathway
Organism: Muntiacus reevesi (Reeves' muntjac) (Eukaryotes > Animals > Mammals > Artiodactyla)
Projected from a reference pathway through KEGG orthologs, so not all of it need apply to this organism.

[Reaction sequence 1]
1. trans,trans-Farnesyl diphosphate => Presqualene diphosphate. 2 trans,trans-Farnesyl diphosphate <=> Diphosphate + Presqualene diphosphate (R00702, EC 2.5.1.21). Catalysed by farnesyl-diphosphate farnesyltransferase: FDFT1 (136148430).
2. Presqualene diphosphate => Squalene. Presqualene diphosphate + NADPH + H+ <=> Diphosphate + Squalene + NADP+ (R02872, EC 2.5.1.21). Catalysed by farnesyl-diphosphate farnesyltransferase: FDFT1.
3. Squalene => (S)-2,3-Epoxysqualene. Squalene + Oxygen + [Reduced NADPH---hemoprotein reductase] <=> (S)-2,3-Epoxysqualene + [Oxidized NADPH---hemoprotein reductase] + H2O (R02874, EC 1.14.14.17). Catalysed by squalene monooxygenase: SQLE (136144986).
4. (S)-2,3-Epoxysqualene <=> Lanosterol (R03199, EC 5.4.99.7). Catalysed by lanosterol synthase: LSS (136173142).
5. Lanosterol => 4,4-Dimethyl-5alpha-cholesta-8,14,24-trien-3beta-ol. Lanosterol + 3 [Reduced NADPH---hemoprotein reductase] + 3 Oxygen <=> 4,4-Dimethyl-5alpha-cholesta-8,14,24-trien-3beta-ol + Formate + 3 [Oxidized NADPH---hemoprotein reductase] + 4 H2O (R05640, EC 1.14.14.154). Catalysed by sterol 14alpha-demethylase: CYP51A1 (136170426).
6. 4,4-Dimethyl-5alpha-cholesta-8,14,24-trien-3beta-ol => 14-Demethyllanosterol. 14-Demethyllanosterol + NADP+ <=> 4,4-Dimethyl-5alpha-cholesta-8,14,24-trien-3beta-ol + NADPH + H+ (R05639, EC 1.3.1.70). Catalysed by Delta14-sterol reductase: TM7SF2 (136169715); Delta14-sterol reductase (lamin-B receptor): LBR (136168275).
7. 14-Demethyllanosterol => 4alpha-Methylzymosterol-4-carboxylate. 14-Demethyllanosterol + 6 Ferrocytochrome b5 + 3 Oxygen + 6 H+ <=> 4alpha-Methylzymosterol-4-carboxylate + 6 Ferricytochrome b5 + 4 H2O (R07509, EC 1.14.18.9). Catalysed by methylsterol monooxygenase: MSMO1 (136145904).
8. 4alpha-Methylzymosterol-4-carboxylate => 3-Keto-4-methylzymosterol. 4alpha-Methylzymosterol-4-carboxylate + NADP+ <=> 3-Keto-4-methylzymosterol + NADPH + H+ + CO2 (R07494, EC 1.1.1.170). Catalysed by sterol-4alpha-carboxylate 3-dehydrogenase (decarboxylating): NSDHL (136153326).
9. 3-Keto-4-methylzymosterol => 4alpha-Methylzymosterol. 3-Keto-4-methylzymosterol + NADPH + H+ <=> 4alpha-Methylzymosterol + NADP+ (R07495, EC 1.1.1.270). Catalysed by 17beta-estradiol 17-dehydrogenase / 3beta-hydroxysteroid 3-dehydrogenase: HSD17B7 (136176398).
10. 4alpha-Methylzymosterol => 4alpha-Carboxy-5alpha-cholesta-8,24-dien-3beta-ol. 4alpha-Methylzymosterol + 6 Ferrocytochrome b5 + 3 Oxygen + 6 H+ <=> 4alpha-Carboxy-5alpha-cholesta-8,24-dien-3beta-ol + 6 Ferricytochrome b5 + 4 H2O (R12403, EC 1.14.18.9). Catalysed by methylsterol monooxygenase: MSMO1.
11. 4alpha-Carboxy-5alpha-cholesta-8,24-dien-3beta-ol => Zymosterone. 4alpha-Carboxy-5alpha-cholesta-8,24-dien-3beta-ol + NADP+ <=> Zymosterone + NADPH + H+ + CO2 (R12404, EC 1.1.1.170). Catalysed by sterol-4alpha-carboxylate 3-dehydrogenase (decarboxylating): NSDHL.
12. Zymosterone => Zymosterol. Zymosterone + NADPH + H+ <=> Zymosterol + NADP+ (R12405, EC 1.1.1.270). Catalysed by 17beta-estradiol 17-dehydrogenase / 3beta-hydroxysteroid 3-dehydrogenase: HSD17B7.
13. Zymosterol <=> 5alpha-Cholest-8-en-3beta-ol. Zymosterol + NADPH + H+ <=> 5alpha-Cholest-8-en-3beta-ol + NADP+ (R07498, EC 1.3.1.72). Catalysed by Delta24-sterol reductase: DHCR24 (136151276).
14. 5alpha-Cholest-8-en-3beta-ol => Lathosterol. Lathosterol <=> 5alpha-Cholest-8-en-3beta-ol (R03353, EC 5.3.3.5). Catalysed by cholestenol Delta-isomerase: EBP (136153418).
15. Lathosterol => 7-Dehydrocholesterol. Lathosterol + 2 Ferrocytochrome b5 + Oxygen + 2 H+ <=> 7-Dehydrocholesterol + 2 Ferricytochrome b5 + 2 H2O (R07215, EC 1.14.19.20). Catalysed by Delta7-sterol 5-desaturase: SC5D (136174233).
16. 7-Dehydrocholesterol => Cholesterol. Cholesterol + NAD+ <=> 7-Dehydrocholesterol + NADH + H+ (R01451, EC 1.3.1.21). Catalysed by 7-dehydrocholesterol reductase: DHCR7 (136169840). Alternatively: Cholesterol + NADP+ <=> 7-Dehydrocholesterol + NADPH + H+ (R01456, EC 1.3.1.21). Catalysed by 7-dehydrocholesterol reductase: DHCR7.

[Reaction sequence 2]
1. 7-Dehydrocholesterol => Vitamin D3. 7-Dehydrocholesterol + hn <=> Vitamin D3 (R03311). Non-enzymatic.
2. Vitamin D3 => Calcidiol. Calcidiol + [Oxidized NADPH---hemoprotein reductase] + H2O <=> Vitamin D3 + [Reduced NADPH---hemoprotein reductase] + Oxygen (R03611, EC 1.14.14.24). Catalysed by vitamin D 25-hydroxylase: CYP2R1 (136174378).
3. Calcidiol => Calcitriol. Calcidiol + 2 Reduced adrenal ferredoxin + 2 H+ + Oxygen <=> Calcitriol + Oxidized adrenal ferredoxin + H2O (R03610, EC 1.14.15.18). Catalysed by calcidiol 1-monooxygenase (25-hydroxyvitamin D3 1alpha-hydroxylase): CYP27B1 (136167271).

[Further reactions]
* Obtusifoliol => 4alpha-Methyl-5alpha-ergosta-8,14,24(28)-trien-3beta-ol. Obtusifoliol + 3 [Reduced NADPH---hemoprotein reductase] + 3 Oxygen <=> 4alpha-Methyl-5alpha-ergosta-8,14,24(28)-trien-3beta-ol + Formate + 3 [Oxidized NADPH---hemoprotein reductase] + 4 H2O (R05731, EC 1.14.14.154). Catalysed by sterol 14alpha-demethylase: CYP51A1.
* 4alpha-Methyl-5alpha-ergosta-8,14,24(28)-trien-3beta-ol => 4alpha-Methylfecosterol. 4alpha-Methyl-5alpha-ergosta-8,14,24(28)-trien-3beta-ol + NADPH + H+ <=> 4alpha-Methylfecosterol + NADP+ (R07483, EC 1.3.1.70). Catalysed by Delta14-sterol reductase: TM7SF2.
* 4alpha-Methylfecosterol <=> 24-Methylenelophenol (R07484, EC 5.3.3.5). Catalysed by cholestenol Delta-isomerase: EBP.
* Delta7-Avenasterol => 5-Dehydroavenasterol. Delta7-Avenasterol + 2 Ferrocytochrome b5 + Oxygen + 2 H+ <=> 5-Dehydroavenasterol + 2 Ferricytochrome b5 + 2 H2O (R07486, EC 1.14.19.20). Catalysed by Delta7-sterol 5-desaturase: SC5D.
* 5-Dehydroavenasterol <=> Isofucosterol (R07487, EC 1.3.1.21). Catalysed by 7-dehydrocholesterol reductase: DHCR7.
* Isofucosterol => beta-Sitosterol. Isofucosterol + NADPH + H+ <=> beta-Sitosterol + NADP+ (R07488, EC 1.3.1.-). Catalysed by Delta24-sterol reductase: DHCR24.
* Episterol => 5-Dehydroepisterol. Episterol + 2 Ferrocytochrome b5 + Oxygen + 2 H+ <=> 5-Dehydroepisterol + 2 Ferricytochrome b5 + 2 H2O (R07491, EC 1.14.19.20). Catalysed by Delta7-sterol 5-desaturase: SC5D.
* 5-Dehydroepisterol <=> 24-Methylenecholesterol (R07492, EC 1.3.1.21). Catalysed by 7-dehydrocholesterol reductase: DHCR7.
* 24-Methylenecholesterol => Campesterol. 24-Methylenecholesterol + NADPH + H+ <=> Campesterol + NADP+ (R07493, EC 1.3.1.-). Catalysed by Delta24-sterol reductase: DHCR24.
* Episterol => 5,7,24(28)-Ergostatrienol. Episterol + 2 Ferrocytochrome b5 + Oxygen + 2 H+ <=> 5,7,24(28)-Ergostatrienol + 2 Ferricytochrome b5 + 2 H2O (R07505). Catalysed by Delta7-sterol 5-desaturase: SC5D.
* 24-Methylenecholesterol => 24-epi-Campesterol. 24-Methylenecholesterol + NADPH + H+ <=> 24-epi-Campesterol + NADP+ (R11096, EC 1.3.1.-). Catalysed by Delta24-sterol reductase: DHCR24.
* Lanosterol <=> 24,25-Dihydrolanosterol. Lanosterol + NADPH + H+ <=> 24,25-Dihydrolanosterol + NADP+ (R03689, EC 1.3.1.72). Catalysed by Delta24-sterol reductase: DHCR24.
* Lanosterol => 4,4-Dimethyl-5alpha-cholesta-8,14,24-trien-3beta-ol. Lanosterol + 6 Reduced ferredoxin + 6 H+ + 3 Oxygen <=> 4,4-Dimethyl-5alpha-cholesta-8,14,24-trien-3beta-ol + Formate + 6 Oxidized ferredoxin + 4 H2O (R12323, EC 1.14.15.36). Catalysed by sterol 14alpha-demethylase: CYP51A1.
* 14-Demethyllanosterol <=> 4,4-Dimethyl-5alpha-cholesta-8-en-3beta-ol. 14-Demethyllanosterol + NADPH + H+ <=> 4,4-Dimethyl-5alpha-cholesta-8-en-3beta-ol + NADP+ (R07499, EC 1.3.1.72). Catalysed by Delta24-sterol reductase: DHCR24.
* Zymosterol <=> 5alpha-Cholesta-7,24-dien-3beta-ol (R04804, EC 5.3.3.5). Catalysed by cholestenol Delta-isomerase: EBP.
* 7-Dehydrodesmosterol <=> 7-Dehydrocholesterol. 7-Dehydrodesmosterol + NADPH + H+ <=> 7-Dehydrocholesterol + NADP+ (R07507, EC 1.3.1.72). Catalysed by Delta24-sterol reductase: DHCR24.
* Lathosterol <=> 5alpha-Cholesta-7,24-dien-3beta-ol. Lathosterol + NADP+ <=> 5alpha-Cholesta-7,24-dien-3beta-ol + NADPH + H+ (R05703, EC 1.3.1.72). Catalysed by Delta24-sterol reductase: DHCR24.
* Cholesterol <=> Desmosterol. Cholesterol + NADP+ <=> Desmosterol + H+ + NADPH (R01457, EC 1.3.1.72). Catalysed by Delta24-sterol reductase: DHCR24.
* Cholesterol <=> Cholesterol ester. Acyl-CoA + Cholesterol <=> CoA + Cholesterol ester (R01461, EC 2.3.1.26). Catalysed by sterol O-acyltransferase: SOAT2 (136166036), SOAT1 (136168534).
* Cholesterol ester => Cholesterol. Cholesterol ester + H2O <=> Cholesterol + Fatty acid (R01462, EC 3.1.1.13). Catalysed by lysosomal acid lipase/cholesteryl ester hydrolase: LIPA (136159970); bile salt-stimulated lipase: CEL (136162636).
* Calcidiol => Secalciferol. Calcidiol + 2 Reduced adrenal ferredoxin + 2 H+ + Oxygen <=> Secalciferol + 2 Oxidized adrenal ferredoxin + H2O (R09516, EC 1.14.15.16). Catalysed by vitamin D3 24-hydroxylase: CYP24A1 (136159706).
* Calcitriol => Calcitetrol. Calcitriol + 2 Reduced adrenal ferredoxin + 2 H+ + Oxygen <=> Calcitetrol + 2 Oxidized adrenal ferredoxin + H2O (R09515, EC 1.14.15.16). Catalysed by vitamin D3 24-hydroxylase: CYP24A1.

Name of this pathway: Steroid biosynthesis - Muntiacus reevesi (Reeves' muntjac)
KEGG pathway mree00100
Class: Metabolism > Lipid metabolism

[Modules complete in this genome]
* Cholecalciferol biosynthesis (M00103)
* Cholesterol biosynthesis, FPP => cholesterol (M00101)
